Pathway: Chlorocyclohexane and chlorobenzene degradation - Mycobacterium paraterrae
KEGG pathway mpaa00361
Organism: Mycobacterium paraterrae (Prokaryotes > Bacteria > Actinomycetota > Mycobacterium)
Derived from the reference map by orthology, which does not show that the pathway is active here.
Class: Metabolism > Xenobiotics biodegradation and metabolism

[Reactions]
* 1,3,4,6-Tetrachloro-1,4-cyclohexadiene => 2,4,5-Trichloro-2,5-cyclohexadiene-1-ol. 1,3,4,6-Tetrachloro-1,4-cyclohexadiene + H2O <=> 2,4,5-Trichloro-2,5-cyclohexadiene-1-ol + Hydrochloric acid (R05369, EC 3.8.1.5). Catalysed by haloalkane dehalogenase: MKK62_00890.
* 2,4,5-Trichloro-2,5-cyclohexadiene-1-ol => 2,5-Dichloro-2,5-cyclohexadiene-1,4-diol. 2,4,5-Trichloro-2,5-cyclohexadiene-1-ol + H2O <=> 2,5-Dichloro-2,5-cyclohexadiene-1,4-diol + Hydrochloric acid (R05370, EC 3.8.1.5). Catalysed by haloalkane dehalogenase: MKK62_00890.
* Benzene-1,2,4-triol => 2-Maleylacetate. Benzene-1,2,4-triol + Oxygen <=> 2-Maleylacetate (R03891, EC 1.13.11.37). Catalysed by hydroxyquinol 1,2-dioxygenase: MKK62_17300.
* 2,5-Dichloro-carboxymethylenebut-2-en-4-olide => 2,5-Dichloro-4-oxohex-2-enedioate. 2,5-Dichloro-carboxymethylenebut-2-en-4-olide + H2O <=> 2,5-Dichloro-4-oxohex-2-enedioate (R06835, EC 3.1.1.45). Catalysed by carboxymethylenebutenolidase: MKK62_12550, MKK62_13175, MKK62_15500.
* Chloroacetic acid => Glycolate. Chloroacetic acid + H2O <=> Glycolate + Hydrochloric acid (R05287, EC 3.8.1.2). Catalysed by 2-haloacid dehalogenase: MKK62_03195.
* cis-2-Chloro-4-carboxymethylenebut-2-en-1,4-olide => 2-Chloromaleylacetate. cis-2-Chloro-4-carboxymethylenebut-2-en-1,4-olide + H2O <=> 2-Chloromaleylacetate (R05511, EC 3.1.1.45). Catalysed by carboxymethylenebutenolidase: MKK62_12550, MKK62_13175, MKK62_15500.
* trans-4-Carboxymethylenebut-2-en-4-olide => 2-Maleylacetate. trans-4-Carboxymethylenebut-2-en-4-olide + H2O <=> 2-Maleylacetate (R06838, EC 3.1.1.45). Catalysed by carboxymethylenebutenolidase: MKK62_12550, MKK62_13175, MKK62_15500.
* cis-4-Carboxymethylenebut-2-en-4-olide => 2-Maleylacetate. cis-4-Carboxymethylenebut-2-en-4-olide + H2O <=> 2-Maleylacetate (R03893, EC 3.1.1.45). Catalysed by carboxymethylenebutenolidase: MKK62_12550, MKK62_13175, MKK62_15500.
* Protoanemonin => cis-Acetylacrylate. Protoanemonin + H2O <=> cis-Acetylacrylate (R05510, EC 3.1.1.45). Catalysed by carboxymethylenebutenolidase: MKK62_12550, MKK62_13175, MKK62_15500.
* beta-1,2,3,4,5,6-Hexachlorocyclohexane => beta-2,3,4,5,6-Pentachlorocyclohexanol. beta-1,2,3,4,5,6-Hexachlorocyclohexane + H2O <=> beta-2,3,4,5,6-Pentachlorocyclohexanol + Hydrochloric acid (R07669, EC 3.8.1.5). Catalysed by haloalkane dehalogenase: MKK62_00890.
* beta-2,3,4,5,6-Pentachlorocyclohexanol => beta-2,3,5,6-Tetrachloro-1,4-cyclohexanediol. beta-2,3,4,5,6-Pentachlorocyclohexanol + H2O <=> beta-2,3,5,6-Tetrachloro-1,4-cyclohexanediol + Hydrochloric acid (R07670, EC 3.8.1.5). Catalysed by haloalkane dehalogenase: MKK62_00890.
* 2,3,5-Trichlorodienelactone => 2,3,5-Trichloromaleylacetate. 2,3,5-Trichlorodienelactone + H2O <=> 2,3,5-Trichloromaleylacetate (R09136, EC 3.1.1.45). Catalysed by carboxymethylenebutenolidase: MKK62_12550, MKK62_13175, MKK62_15500.

[Other genes on the map]
* MKK62_25015: FAD-dependent monooxygenase
